# Predicted complex PVRIG-RTN4R-SEC11A-SEC11C and others
Organism: Homo sapiens
Complex Portal accession: CPX-17906

Components:
1. SPCS3 (Signal peptidase complex subunit 3, UniProt P61009)
2. SEC11A (Signal peptidase complex catalytic subunit SEC11A, UniProt P67812)
3. SPCS2 (Signal peptidase complex subunit 2, UniProt Q15005)
4. PVRIG (Transmembrane protein PVRIG, UniProt Q6DKI7)
5. SEC11C (Signal peptidase complex catalytic subunit SEC11C, UniProt Q9BY50)
6. RTN4R (Reticulon-4 receptor, UniProt Q9BZR6)
7. TREM1 (Triggering receptor expressed on myeloid cells 1, UniProt Q9NP99)
8. SPCS1 (Signal peptidase complex subunit 1, UniProt Q9Y6A9)

hu.MAP: huMAP3_02004.1
Evidence: machine learning method evidence used in automatic assertion (ECO:0008004)